EMBL GEMs Alkaliphilus peptidifermentans DSM 18978: Transport, extracellular
Organism: Alkaliphilus peptidifermentans DSM 18978
33 reactions and 20 genes.
The model file names no subsystems; reactions are grouped by the subsystem or pathway that their identifiers have in BiGG, VMH, KEGG or MetaCyc, so a group may be only a fragment of its pathway.

1. 4 aminobutyrate reversible transport in via proton symport (ABUTt2r)
   4-Aminobutanoate [extracellular space] + H+ [extracellular space] ⇌ 4-Aminobutanoate [cytosol] + H+ [cytosol]

2. Acetoacetate transport via proton symport (ACACt2)
   Acetoacetate [extracellular space] + H+ [extracellular space] ⇌ Acetoacetate [cytosol] + H+ [cytosol]
   Genes: WP_091539244.1

3. Acetaldehyde reversible transport (ACALDt)
   Acetaldehyde [extracellular space] ⇌ Acetaldehyde [cytosol]
   Genes: none (spontaneous)

4. L alanine reversible transport via proton symport (ALAt2r)
   L-Alanine [extracellular space] + H+ [extracellular space] ⇌ L-Alanine [cytosol] + H+ [cytosol]
   Genes: WP_091543638.1 or WP_091544318.1

5. Alanine-Sodium symporter (ALAt4)
   L-Alanine [extracellular space] + Sodium [extracellular space] → L-Alanine [cytosol] + Sodium [cytosol]
   Genes: WP_091544318.1

6. D arabinose reversible transport (ARAB_Dt)
   D Arabinose [extracellular space] ⇌ D Arabinose [cytosol]

7. L arganine reversible transport via proton symport (ARGt2r)
   L-Arginine [extracellular space] + H+ [extracellular space] → L-Arginine [cytosol] + H+ [cytosol]
   Genes: WP_091540136.1

8. Butyrate transport via proton symport, reversible (BUTt2r)
   Butyrate (n-C4:0) [extracellular space] + H+ [extracellular space] ⇌ Butyrate (n-C4:0) [cytosol] + H+ [cytosol]
   Genes: WP_091539244.1

9. Lysine/Cadaverine antiporter (CADVt)
   1,5-Diaminopentane [cytosol] + H+ [extracellular space] + L-Lysine [extracellular space] → H+ [cytosol] + L-Lysine [cytosol] + 1,5-Diaminopentane [extracellular space]

10. Choline transport via proton symport (CHLt2)
   Choline [extracellular space] + H+ [extracellular space] ⇌ Choline [cytosol] + H+ [cytosol]
   Genes: WP_091545153.1

11. Citrate transport via sodium symport (CITt4_1)
   Citrate [extracellular space] + Sodium [extracellular space] → Citrate [cytosol] + Sodium [cytosol]
   Genes: WP_091545673.1

12. CO2 transporter via diffusion (CO2t)
   CO2 [extracellular space] ⇌ CO2 [cytosol]
   Genes: none (spontaneous)

13. D lactate transport via proton symport (D_LACt2)
   H+ [extracellular space] + D-Lactate [extracellular space] ⇌ H+ [cytosol] + D-Lactate [cytosol]
   Genes: WP_091545726.1 or WP_091546163.1

14. Deoxyribose transport via ABC system (DRIBabc)
   ATP [cytosol] + H2O [cytosol] + Deoxyribose [extracellular space] → ADP [cytosol] + H+ [cytosol] + Phosphate [cytosol] + Deoxyribose [cytosol]

15. Glycolate transport via proton symport, reversible (GLYCLTt2r)
   Glycolate [extracellular space] + H+ [extracellular space] ⇌ Glycolate [cytosol] + H+ [cytosol]
   Genes: WP_091546163.1

16. Glycine reversible transport via proton symport (GLYt2r)
   Glycine [extracellular space] + H+ [extracellular space] ⇌ Glycine [cytosol] + H+ [cytosol]
   Genes: WP_091544318.1

17. Guanine reversible transport via proton symport (GUAt2r)
   Guanine [extracellular space] + H+ [extracellular space] → Guanine [cytosol] + H+ [cytosol]
   Genes: WP_091546852.1

18. H2O transport via diffusion (H2Ot)
   H2O [extracellular space] ⇌ H2O [cytosol]
   Genes: none (spontaneous)

19. H2St
   Hydrogen sulfide [extracellular space] ⇌ Hydrogen sulfide [cytosol]
   Genes: none (spontaneous)

20. Hypoxanthine reversible transport via proton symport (HXANt2r)
   H+ [extracellular space] + Hypoxanthine [extracellular space] → H+ [cytosol] + Hypoxanthine [cytosol]
   Genes: WP_091546852.1

21. Potassium reversible transport  via proton symport (Kt2r)
   H+ [extracellular space] + Potassium [extracellular space] → H+ [cytosol] + Potassium [cytosol]
   Genes: WP_091544013.1 or (WP_091544013.1 and WP_091544015.1)

22. L lactate reversible transport via proton symport (L_LACt2r)
   H+ [extracellular space] + L-Lactate [extracellular space] ⇌ H+ [cytosol] + L-Lactate [cytosol]
   Genes: WP_091546163.1

23. Sodium proton antiporter  HNA is 11 (NAt3_1)
   Sodium [cytosol] + H+ [extracellular space] → H+ [cytosol] + Sodium [extracellular space]
   Genes: WP_091541773.1 or WP_091542157.1 or WP_091542161.1 or WP_091542163.1 or WP_091542171.1 or WP_091542174.1

24. Ammonia reversible transport (NH4t)
   Ammonium [extracellular space] ⇌ Ammonium [cytosol]
   Genes: none (spontaneous)

25. NO transport (diffusion) (NOt)
   Nitric oxide [extracellular space] ⇌ Nitric oxide [cytosol]

26. O2 transport  diffusion (O2t)
   O2 [extracellular space] ⇌ O2 [cytosol]
   Genes: none (spontaneous)

27. Na+/Proline-L symporter (PROt4)
   Sodium [extracellular space] + L-Proline [extracellular space] → Sodium [cytosol] + L-Proline [cytosol]
   Genes: WP_091547101.1

28. L-serine via sodium symport (SERt4)
   Sodium [extracellular space] + L-Serine [extracellular space] → Sodium [cytosol] + L-Serine [cytosol]
   Genes: WP_091539999.1

29. Spermidine transport out via proton antiport (SPMDt3)
   Spermidine [cytosol] + H+ [extracellular space] → H+ [cytosol] + Spermidine [extracellular space]

30. Thiamine transport in via proton symport (THMt2)
   H+ [extracellular space] + Thiamin [extracellular space] → H+ [cytosol] + Thiamin [cytosol]

31. L-threonine  via sodium symport (THRt4)
   Sodium [extracellular space] + L-Threonine [extracellular space] → Sodium [cytosol] + L-Threonine [cytosol]
   Genes: WP_091539999.1

32. Uracil transport via facilated diffusion (URAt)
   Uracil [extracellular space] ⇌ Uracil [cytosol]
   Genes: WP_091544520.1

33. Urea transport via facilitate diffusion (UREAt)
   Urea [extracellular space] ⇌ Urea [cytosol]